Organism: Fibroporia radiculosa. Proteins placed by automatic annotation (unreviewed entries).

Sub-pathway: dimethylallyl diphosphate from isopentenyl diphosphate
Step 1 of 1: isopentenyl-diphosphate Delta-isomerase (EC 5.3.3.2). Genes: FIBRA_01558 (J4GKL3)
  isopentenyl diphosphate = dimethylallyl diphosphate [RHEA:23284]

Pathway: dimethylallyl diphosphate biosynthesis (isoprenoid biosynthesis) in Fibroporia radiculosa.
